# tranexamic acid pharmacodynamics pathway

Organism: Ictidomys tridecemlineatus
Source: Rat Genome Database Pathway Ontology annotations
Evidence codes: ISO sequence orthology

The pathway of tranexamic acid-target interaction and of the biochemical or physiological responses to drug. It is an inhibitor of plasminogen and used to treat bleeding conditions and in surgery to prevent excessive bleeding  Genetic variations can cause differences in the response of the organism to the drug.

Genes annotated directly: ISO from SMPDB (20):
Col1a1 F10 F11 F12 F13a1 F13b F2 F3 F5 F7 F8 F9 Fga Fgb Fgg Ggcx Klkb1 Plat Plg Vkorc1

Identifier: PW:0001788
Parent terms: is a tranexamic acid drug pathway
